Tetrahydrofolate biosynthesis in Helianthus annuus

Class: Cofactor biosynthesis. Proteins placed by automatic annotation (unreviewed entries).

Sub-pathway: 2-amino-4-hydroxy-6-hydroxymethyl-7,8-dihydropteridine diphosphate from 7,8-dihydroneopterin triphosphate
Step 3 of 4: dihydroneopterin aldolase (EC 4.1.2.25). Genes: FOLB2 (HannXRQ_Chr13g0398651, A0A251SQX6), FOLB (HannXRQ_Chr01g0028311, A0A251VSI1)
  7,8-dihydroneopterin = 6-hydroxymethyl-7,8-dihydropterin + glycolaldehyde [RHEA:10540]

Sub-pathway: 4-aminobenzoate from chorismate
Step 1 of 2: aminodeoxychorismate synthase (EC 2.6.1.85). Genes: ADCS (HannXRQ_Chr08g0208591, A0A251U291)
  chorismate + L-glutamine = 4-amino-4-deoxychorismate + L-glutamate [RHEA:11672]

Sub-pathway: 7,8-dihydrofolate from 2-amino-4-hydroxy-6-hydroxymethyl-7,8-dihydropteridine diphosphate and 4-aminobenzoate
Step 1 of 2: dihydropteroate synthase (EC 2.5.1.15); 2-amino-4-hydroxy-6-hydroxymethyldihydropteridine diphosphokinase (EC 2.7.6.3). Genes: FOLM (HannXRQ_Chr12g0375111, A0A251T379), HannXRQ_Chr03g0092011 (A0A251VCI9)
  (7,8-dihydropterin-6-yl)methyl diphosphate + 4-aminobenzoate = 7,8-dihydropteroate + diphosphate [RHEA:19949]
  6-hydroxymethyl-7,8-dihydropterin + ATP = (7,8-dihydropterin-6-yl)methyl diphosphate + AMP + H(+) [RHEA:11412]

Sub-pathway: 5,6,7,8-tetrahydrofolate from 7,8-dihydrofolate
Step 1 of 1: dihydrofolate reductase (EC 1.5.1.3); thymidylate synthase (EC 2.1.1.45). Genes: DRTS (HannXRQ_Chr13g0426581, A0A251SYK8), THY-1 (HannXRQ_Chr03g0073361, A0A251V7L6)
  (6S)-5,6,7,8-tetrahydrofolate + NADP(+) = 7,8-dihydrofolate + NADPH + H(+) [RHEA:15009]
  dUMP + (6R)-5,10-methylene-5,6,7,8-tetrahydrofolate = 7,8-dihydrofolate + dTMP [RHEA:12104]

Not placed at a step:
Other members. Genes: HannXRQ_Chr15g0477151 (A0A251S8A5), HannXRQ_Chr15g0486871 (A0A251SBZ0), HannXRQ_Chr04g0120931 (A0A251V205)
